RNA biosynthesis > RNA polymerase II-dependent transcription > transcription initiation > TFIIh basal transcription factor complex > CAK kinase module
Dioscorea dumetorum, MapMan bin assignment (PLAZA 5.0)

Identifier: 15.3.3.5.2
Parent bin: RNA biosynthesis > RNA polymerase II-dependent transcription > transcription initiation > TFIIh basal transcription factor complex
Child terms with annotated genes: RNA biosynthesis > RNA polymerase II-dependent transcription > transcription initiation > TFIIh basal transcription factor complex > CAK kinase module > cyclin component (2); RNA biosynthesis > RNA polymerase II-dependent transcription > transcription initiation > TFIIh basal transcription factor complex > CAK kinase module > cyclin-dependent kinase component (2); RNA biosynthesis > RNA polymerase II-dependent transcription > transcription initiation > TFIIh basal transcription factor complex > CAK kinase module > scaffolding component TFB3 (2)

RNA biosynthesis > RNA polymerase II-dependent transcription > transcription initiation > TFIIh basal transcription factor complex > CAK kinase module > cyclin component (2):
DDU256G0795, DDU009G0059

RNA biosynthesis > RNA polymerase II-dependent transcription > transcription initiation > TFIIh basal transcription factor complex > CAK kinase module > cyclin-dependent kinase component (2):
- DDU243G0015
- DDU272G0552

RNA biosynthesis > RNA polymerase II-dependent transcription > transcription initiation > TFIIh basal transcription factor complex > CAK kinase module > scaffolding component TFB3 (2):
DDU454G0030 DDU739G0340
